Pathway: Homologous recombination - Sphaerodactylus townsendi (Townsend's least gecko)
KEGG pathway stow03440
Organism: Sphaerodactylus townsendi (Townsend's least gecko) (Eukaryotes > Animals > Reptiles > Squamata)
The steps and any description are KEGG's general ones. This genome's genes are matched to them by orthology.
Class: Genetic Information Processing > Replication and repair

[Interactions and regulation (reference wiring, genes placed by orthology)]
- ATM phosphorylates BRCA1.
- BRCA1 binds BRIP1, RBBP8, PALB2 and ABRAXAS1.
- BRCA1 is linked to BRCA2 and SEM1 (relation type not given).
- RBBP8 binds MRE11.
- BRIP1 binds TOPBP1.
- BRCA2 binds SEM1.
- PALB2 binds BRCA2.
- RAD50 binds MRE11 and RBBP8.
- RAD50 is linked to NBN (relation type not given).
- BABAM1 binds BABAM2 and ABRAXAS1.
- BABAM1 is linked to UIMC1 (relation type not given).
- SYCP3 inhibits BRCA2.

[Genes]
- PNPT1 (125437267): polyribonucleotide nucleotidyltransferase 1, mitochondrial [K00962; EC 2.7.7.8]
- CDK1 (125437804): cyclin-dependent kinase 1 [K02087; EC 2.7.11.22, 2.7.11.23]
- CDK2 (125429620): cyclin-dependent kinase 2 [K02206; EC 2.7.11.22]
- MCM5 (125435701): DNA replication licensing factor MCM5 [K02209; EC 5.6.2.3]
- MCM7 (125432789): DNA replication licensing factor MCM7 [K02210; EC 5.6.2.3]
- MCM4 (125439243): DNA replication licensing factor MCM4 [K02212; EC 5.6.2.3]
- CHEK1 (125442177): serine/threonine-protein kinase Chk1 [K02216; EC 2.7.11.1]
- POLD1 (125445144): DNA polymerase delta catalytic subunit [K02327; EC 2.7.7.7]
- POLD2 (125441759): DNA polymerase delta subunit 2 [K02328]
- MCM2 (125428378): DNA replication licensing factor MCM2 [K02540; EC 5.6.2.3]
- MCM3 (125438385): DNA replication licensing factor MCM3 [K02541; EC 5.6.2.3]
- MCM6 (125427457): DNA replication licensing factor MCM6 [K02542; EC 5.6.2.3]
- RAD1 (125436018): cell cycle checkpoint protein RAD1 isoform X1 [K02830; EC 3.1.11.2]
- SSBP1 (125434115): single-stranded DNA-binding protein, mitochondrial [K03111]
- TOP3A (125431093): DNA topoisomerase 3-alpha isoform X1 [K03165; EC 5.6.2.1]
- TOP3B (125443032): DNA topoisomerase 3-beta-1 [K03165; EC 5.6.2.1]
- POLD3 (125431885): DNA polymerase delta subunit 3 [K03504]
- RAD51 (125426493): DNA repair protein RAD51 homolog 1 [K04482]
- ATM (125431170): serine-protein kinase ATM [K04728; EC 2.7.11.1]
- ATR (125438478): serine/threonine-protein kinase ATR [K06640; EC 2.7.11.1]
- CHEK2 (125442669): serine/threonine-protein kinase Chk2 isoform X1 [K06641; EC 2.7.11.1]
- RAD17 (125437127): cell cycle checkpoint protein [K06662]
- RPA1 (125445512): replication protein A 70 kDa DNA-binding subunit [K07466]
- MLH1 (125441278): DNA mismatch repair protein MLH1 [K08734]
- MSH6 (125445878): DNA mismatch repair protein MSH6 [K08737]
- BRCA2 (125430602): breast cancer type 2 susceptibility protein isoform X1 [K08775]
- MUS81 (125442998): crossover junction endonuclease MUS81 [K08991; EC 3.1.22.-]
- SLX4 (125431568): structure-specific endonuclease subunit SLX4 isoform X1 [K10484]
- UBE2N (125434766): ubiquitin-conjugating enzyme E2 N isoform X1 [K10580; EC 2.3.2.23]
- HERC2 (125430540): E3 ubiquitin-protein ligase HERC2 isoform X1 [K10595; EC 2.3.2.26]
- BRCA1 (125444850): breast cancer type 1 susceptibility protein [K10605; EC 2.3.2.27]
- RAD18 (125429867): E3 ubiquitin-protein ligase RAD18 isoform X1 [K10627; EC 2.3.2.27]
- RNF8 (125424490): E3 ubiquitin-protein ligase RNF8 isoform X1 [K10667; EC 2.3.2.27]
- UBE2V1 (125432519): ubiquitin-conjugating enzyme E2 variant [K10704]
- UBE2V2 (125439021): ubiquitin-conjugating enzyme E2 variant [K10704]
- TOPBP1 (125440988): DNA topoisomerase 2-binding protein 1 isoform X1 [K10728]
- RECQL4 (125425147): ATP-dependent DNA helicase Q4 [K10730; EC 5.6.2.4]
- RPA2 (125435951): replication protein A 32 kDa subunit isoform X1 [K10739]
- RPA3 (125441008): replication protein A 14 kDa subunit [K10740]
- DNA2 (125438212): DNA replication ATP-dependent helicase/nuclease DNA2 [K10742; EC 5.6.2.3, 3.1.-.-]
- EXO1 (125426712): exonuclease 1 [K10746; EC 3.1.-.-]
- LIG1 (125444924): DNA ligase 1 [K10747; EC 6.5.1.1, 6.5.1.6, 6.5.1.7]
- MRE11 (125431446): double-strand break repair protein MRE11 [K10865]
- RAD50 (125428392): DNA repair protein RAD50 [K10866; EC 3.6.-.-]
- NBN (125438890): nibrin isoform X1 [K10867]
- RAD51B (125426748): RAD51-like protein 1 [K10869]
- RAD51C (125445911): RAD51-like protein 2 [K10870]
- RAD51D (125446037): RAD51-like protein 3 [K10871]
- RAD52 (125435620): DNA repair and recombination protein RAD52 [K10873]
- RAD54L (125432550): DNA repair and recombination protein RAD54 and RAD54-like protein [K10875; EC 5.6.2.-]
- RAD54B (125439134): DNA repair and recombination protein RAD54B [K10877; EC 5.6.2.-]
- XRCC2 (125441196): DNA-repair protein XRCC2 [K10879]
- XRCC3 (125426810): DNA-repair protein XRCC3 [K10880]
- SEM1 (125440832): 26 proteasome complex subunit DSS1 [K10881]
- PALB2 (125431183): partner and localizer of BRCA2 [K10897]
- WRN (125436294): Werner syndrome ATP-dependent helicase [K10900; EC 5.6.2.4]
- BLM (125424632): Bloom syndrome protein [K10901; EC 5.6.2.4]
- HUS1 (125441309): HUS1 checkpoint protein [K10903]
- ATRIP (125428954): ATR interacting protein [K10905]
- RMI1 (125437146): RecQ-mediated genome instability protein 1 [K10990]
- RAD9A (125425979): cell cycle checkpoint control protein RAD9A [K10994; EC 3.1.11.2]
- RTEL1 (125433428): regulator of telomere elongation helicase 1 [K11136; EC 5.6.2.3]
- 125427711: histone H2A type 1-H-like [K11251]
- 125427712: histone H2A-like [K11251]
- 125427821: core histone macro-H2A.1 [K11251]
- 125429033: histone H2A type 2-B-like [K11251]
- 125429667: histone H2A type 2-C isoform X1 [K11251]
- 125429670: histone H2A type 2-C [K11251]
- 125429671: histone H2A type 2-C [K11251]
- 125429672: histone H2A type 2-B [K11251]
- 125431482: histone H2A-beta, sperm-like [K11251]
- 125435404: histone H2A-beta, sperm-like [K11251]
- 125437579: core histone macro-H2A.2 [K11251]
- 125440356: histone H2A.Z [K11251]
- 125441637: late histone H2A.2.2 [K11251]
- 125441799: histone H2A.V [K11251]
- 125443959: histone H2A type 2-C-like [K11251]
- 125444620: histone H2A type 2-C-like [K11251]
- PDS5B (125430731): sister chromatid cohesion protein PDS5 homolog B [K11267]
- PDS5A (125439916): sister chromatid cohesion protein PDS5 homolog A isoform X1 [K11267]
- 125427714: testis-specific H1 histone-like [K11275]
- 125429030: histone H1.10 [K11275]
- 125434468: histone H1-like [K11275]
- 125435024: histone H1.0 [K11275]
- 125443954: histone H1-like [K11275]
- 125444309: histone H1-like [K11275]
- 125444596: LOW QUALITY PROTEIN: histone H1.2-like [K11275]
- BABAM2 (125442298): BRISC and BRCA1-A complex member 2 isoform X1 [K12173]
- SLX1A (125445281): structure-specific endonuclease subunit SLX1 [K15078; EC 3.6.1.-]
- PIF1 (125433005): ATP-dependent DNA helicase PIF1 isoform X1 [K15255; EC 5.6.2.3]
- GEN1 (125433956): holliday junction resolvase GEN1/YEN1 [K15338; EC 3.1.-.-]
- BRIP1 (125445932): Fanconi anemia group J protein [K15362; EC 5.6.2.3]
- RMI2 (125441459): RecQ-mediated genome instability protein 2 [K15365]
- PIAS4 (125433000): E3 SUMO-protein ligase PIAS4 isoform X1 [K16065; EC 2.3.2.27]
- SYCP3 (125434451): synaptonemal complex protein 3 isoform X1 [K19528]
- RBBP8 (125439263): DNA endonuclease RBBP8 [K20773; EC 3.1.-.-]
- ABRAXAS1 (125440205): BRCA1-A complex subunit Abraxas [K20774]
- UIMC1 (125429041): BRCA1-A complex subunit RAP80 [K20775]
- BABAM1 (125433750): BRISC and BRCA1-A complex member 1 isoform X1 [K20776]
- RNF168 (125437631): E3 ubiquitin-protein ligase RNF168 [K20779; EC 2.3.2.31]
- MDC1 (125429820): mediator of DNA damage checkpoint protein 1 [K20780]
- TP53BP1 (125424475): tumor suppressor p53-binding protein 1 [K20915]
- NSMCE2 (125438877): E3 SUMO-protein ligase NSE2 isoform X1 [K22756; EC 2.3.2.-]
- FIGNL1 (125440472): fidgetin-like protein 1 [K22766; EC 5.6.2.-]
- SMC5 (125436648): structural maintenance of chromosomes protein 5 [K22803]
- SMC6 (125433952): structural maintenance of chromosomes protein 6 [K22804]
- SPIDR (125439295): DNA repair-scaffolding protein [K22806]
- NSMCE1 (125430896): non-structural maintenance of chromosomes element 1 homolog [K22817; EC 2.3.2.27]
- 125429708: non-structural maintenance of chromosomes element 3 [K22823]
- NSMCE4A (125438234): non-structural maintenance of chromosomes element 4 [K22825]
- ZSWIM7 (125445571): zinc finger SWIM domain-containing protein 7 [K25770]
